Ribosome 50S subunit in Candidatus Nanogingivalaceae bacterium

Genome GCA_015257785.3 (Other_Bacteria); 28 of 33 orthologous groups present.

- RplA, Ribosomal protein L1 (COG0081): HXK95_001410 (QWB91919.2, 229 aa)
- RplB, Ribosomal protein L2 (COG0090): HXK95_001795 (QWB91296.1, 281 aa)
- RplC, Ribosomal protein L3 (COG0087): HXK95_001810 (QWB91299.2, 204 aa)
- RplD, Ribosomal protein L4 (COG0088): HXK95_001805 (QWB91298.1, 195 aa)
- RplE, Ribosomal protein L5 (COG0094): HXK95_001755 (QWB91289.1, 192 aa)
- RplF, Ribosomal protein L6P/L9E (COG0097): HXK95_001695 (QWB91908.1, 178 aa)
- RplJ, Ribosomal protein L10 (COG0244): HXK95_001475 (QWB91867.1, 169 aa)
- RplK, Ribosomal protein L11 (COG0080): HXK95_001520 (QWB91875.2, 141 aa)
- RplL, Ribosomal protein L7/L12 (COG0222): HXK95_001470 (QWB91866.1, 121 aa)
- RplM, Ribosomal protein L13 (COG0102): HXK95_002140 (QWB91364.1, 148 aa)
- RplN, Ribosomal protein L14 (COG0093): HXK95_001765 (QWB91291.2, 122 aa)
- RplO, Ribosomal protein L15 (COG0200): HXK95_001680 (QWB91905.1, 154 aa)
- RplP, Ribosomal protein L16/L10AE (COG0197): HXK95_001775 (QWB91920.1, 137 aa)
- RplQ, Ribosomal protein L17 (COG0203): HXK95_002145 (QWB91365.1, 127 aa)
- RplR, Ribosomal protein L18 (COG0256): HXK95_001690 (QWB91907.1, 118 aa)
- RplS, Ribosomal protein L19 (COG0335): HXK95_002295 (QWB91395.1, 141 aa)
- RplT, Ribosomal protein L20 (COG0292): HXK95_000525 (QWB91689.1, 113 aa)
- RplU, Ribosomal protein L21 (COG0261): HXK95_000800 (QWB91736.1, 102 aa)
- RplV, Ribosomal protein L22 (COG0091): HXK95_001785 (QWB91294.1, 138 aa)
- RplW, Ribosomal protein L23 (COG0089): HXK95_001800 (QWB91297.1, 111 aa)
- RplX, Ribosomal protein L24 (COG0198): HXK95_001760 (QWB91290.1, 87 aa)
- RpmA, Ribosomal protein L27 (COG0211): HXK95_001080 (QWB91790.1, 92 aa)
- RpmB, Ribosomal protein L28 (COG0227): HXK95_000510 (QWB91687.2, 75 aa)
- RpmE, Ribosomal protein L31 (COG0254): HXK95_000850 (QWB91745.1, 106 aa)
- RpmG, Ribosomal protein L33 (COG0267): HXK95_001650 (QWB91900.1, 68 aa)
- RpmH, Ribosomal protein L34 (COG0230): HXK95_003440 (QWB91597.1, 45 aa)
- RpmI, Ribosomal protein L35 (COG0291): HXK95_000530 (QWB91690.1, 65 aa)
- RpmJ, Ribosomal protein L36 (COG0257): HXK95_002170 (QWB91370.1, 38 aa)
Not found in this genome: RplI (COG0359), RplY (COG1825), RpmC (COG0255), RpmD (COG1841), RpmF (COG0333)
